Histidine metabolism in Congzhengia minquanensis
Subsystem of 2763657.3 (emmamglass/ProbioticsAndWomensHealth), a genome-scale metabolic model of Congzhengia minquanensis. It holds 10 reactions and 13 genes.
The model file names no subsystems; reactions are grouped by the subsystem or pathway that their identifiers have in BiGG, VMH, KEGG or MetaCyc, so a group may be only a fragment of its pathway.
Identifiers like amic:Ami3637_12610 are KEGG genes, often of other species, which seem to stand in for this genome's matching genes.

1. Phosphoribosyladenosine Triphosphate:Pyrophosphate Phosphoribosyltransferase (rxn19213_c), EC 2.4.2.17
   ATP + PRPP => Phosphoribosyl-ATP + PPi + H+  (cytosol)
   Genes: amic:Ami3637_12610 or amij:EQM06_08360

2. Phosphoribosyl-Atp Pyrophosphatase (rxn19898_c), EC 3.6.1.31
   H2O + Phosphoribosyl-ATP => Phosphoribosyl-AMP + PPi + 2 H+  (cytosol)
   Genes: amic:Ami3637_12575 or psl:Psta_2019

3. 1-(5-phospho-D-ribosyl)-AMP 1,6-hydrolase (rxn30697_c), EC 3.5.4.19
   H2O + Phosphoribosyl-AMP <=> phosphoribosylformiminoaicar-phosphate  (cytosol)
   Genes: amic:Ami3637_12575 or psl:Psta_2019

4. 1-(5-Phosphoribosyl)-5-[(5-Phosphoribosylamino)Methylideneamino]Imidazole-4-Carboxamide Ketol-Isomerase (rxn20608_c), EC 5.3.1.16
   phosphoribosylformiminoaicar-phosphate <=> phosphoribulosylformimino-AICAR-phosphate  (cytosol)
   Genes: amic:Ami3637_12585

5. GLUTAMIDOTRANS-RXN (rxn19830_c), EC 2.4.2.-, 4.1.3.-, 4.3.2.10
   L-Glutamine + phosphoribulosylformimino-AICAR-phosphate => D-erythro-imidazol-glycerol-phosphate + AICAR + L-Glutamate + H+  (cytosol)
   Genes: amic:Ami3637_12590 or cpro:CPRO_06160

6. 5-Amino-2-oxopentanoate:2-oxoglutarate aminotransferase (rxn38148_c), EC 2.6.1.9
   L-Glutamate + imidazole acetol-phosphate <=> 2-Oxoglutarate + L-histidinol-phosphate  (cytosol)
   Genes: amij:EQM06_08375

7. HISTIDPHOS-RXN (rxn30698_c), EC 3.1.3.15
   L-histidinol-phosphate + H2O => L-Histidinol + Phosphate  (cytosol)
   Genes: cpro:CPRO_06180 or capr:EQM14_08350 or hebr:AEBR_2539

8. Histidinol dehydrogenase (rxn19896_c), EC 1.1.1.23
   NAD + L-Histidinol <=> NADH + H+ + L-Histidinal  (cytosol)
   Genes: amic:Ami3637_12605

9. Histidinal dehydrogenase (rxn19892_c), EC 1.1.1.23
   L-Histidinal + H2O + NAD <=> L-Histidine + NADH + 2 H+  (cytosol)
   Genes: amic:Ami3637_12605

10. D-erythro-1-(Imidazol-4-yl)glycerol 3-phosphate hydro-lyase (rxn30708_c), EC 4.2.1.19
   D-erythro-imidazol-glycerol-phosphate => imidazole acetol-phosphate + H2O  (cytosol)
   Genes: amij:EQM06_08380

Genes: amic:Ami3637_12590, cpro:CPRO_06160, amic:Ami3637_12585, amic:Ami3637_12610, amij:EQM06_08360, amij:EQM06_08380, amic:Ami3637_12575, psl:Psta_2019, cpro:CPRO_06180, capr:EQM14_08350, hebr:AEBR_2539, amij:EQM06_08375, amic:Ami3637_12605